Organism: Actinoplanes philippinensis. Proteins placed by automatic annotation (unreviewed entries).

Sub-pathway: D-xylulose 5-phosphate from L-arabinose (bacterial route)
Step 1 of 3: L-arabinose isomerase (EC 5.3.1.4). Genes: araA (SAMN05421541_103273, A0A1I2CY27), araA (SAMN05421541_103622, A0A1I2DGQ7)
  beta-L-arabinopyranose = L-ribulose [RHEA:14821]

Pathway: L-arabinose degradation via L-ribulose (carbohydrate degradation) in Actinoplanes philippinensis.
